Fatty acid oxidation in Shigella sonnei 3226 85
Subsystem of AGORA2 Shigella sonnei 3226 85, a genome-scale metabolic model of Shigella sonnei 3226 85, version 2.01. It holds 10 reactions and 9 genes.

- Acetyl-CoA + Butanoyl-CoA <=> 3-Oxohexanoyl-CoA + CoA in the cytosol. acetyl-CoA C-acyltransferase (butanoyl-CoA) (r) (EC 2.3.1.16), encoded by (Shigella_sonnei_3226_85__.RAST.CDS.3110 or Shigella_sonnei_3226_85__.RAST.CDS.5103 or Shigella_sonnei_3226_85__.RAST.CDS.3235) or (Shigella_sonnei_3226_85__.RAST.CDS.3966 or Shigella_sonnei_3226_85__.RAST.CDS.5103 or Shigella_sonnei_3226_85__.RAST.CDS.3235 or Shigella_sonnei_3226_85__.RAST.CDS.3110).
- Acetyl-CoA + Hexanoyl-CoA (n-C6:0CoA) <=> 3-Oxooctanoyl-CoA + CoA in the cytosol. acetyl-CoA C-acyltransferase (hexanoyl-CoA) (r) (EC 2.3.1.16), encoded by Shigella_sonnei_3226_85__.RAST.CDS.3110 or Shigella_sonnei_3226_85__.RAST.CDS.3235 or Shigella_sonnei_3226_85__.RAST.CDS.5103.
- Acetyl-CoA + Octanoyl-CoA (n-C8:0CoA) <=> 3-Oxodecanoyl-CoA + CoA in the cytosol. acetyl-CoA C-acyltransferase (octanoyl-CoA) (r) (EC 2.3.1.16), encoded by Shigella_sonnei_3226_85__.RAST.CDS.5103 or Shigella_sonnei_3226_85__.RAST.CDS.3235 or Shigella_sonnei_3226_85__.RAST.CDS.3110.
- Acetyl-CoA + Decanoyl-CoA (n-C10:0CoA) <=> 3-Oxododecanoyl-CoA + CoA in the cytosol. acetyl-CoA C-acyltransferase (decanoyl-CoA) (r) (EC 2.3.1.16), encoded by Shigella_sonnei_3226_85__.RAST.CDS.3110 or Shigella_sonnei_3226_85__.RAST.CDS.5103 or Shigella_sonnei_3226_85__.RAST.CDS.3235.
- Acetyl-CoA + Dodecanoyl-CoA (n-C12:0CoA) <=> 3-Oxotetradecanoyl-CoA + CoA in the cytosol. acetyl-CoA C-acyltransferase (dodecanoyl-CoA) (r) (EC 2.3.1.16), encoded by Shigella_sonnei_3226_85__.RAST.CDS.3235 or Shigella_sonnei_3226_85__.RAST.CDS.5103 or Shigella_sonnei_3226_85__.RAST.CDS.3110.
- Acetyl-CoA + Tetradecanoyl-CoA (n-C14:0CoA) <=> 3-oxopalmitoyl-CoA(4-) + CoA in the cytosol. acetyl-CoA C-acyltransferase (tetradecanoyl-CoA) (r) (EC 2.3.1.16), encoded by Shigella_sonnei_3226_85__.RAST.CDS.3110 or Shigella_sonnei_3226_85__.RAST.CDS.3235 or Shigella_sonnei_3226_85__.RAST.CDS.5103.
- acyl carrier protein + Acetyl-CoA <=> Acetyl-ACP + CoA in the cytosol. Acetyl Coenzyme A Acp Transacylase (EC 2.3.1.38), encoded by Shigella_sonnei_3226_85__.RAST.CDS.1682 and Shigella_sonnei_3226_85__.RAST.CDS.1686.
- gamma-butyrobetainyl-CoA + NAD+ <=> crotonobetainyl-CoA + H+ + NADH in the cytosol. Butyrobetainyl-CoA conversion to crotonobetainyl-CoA, no gene assigned.
- L-Carnitine + crotonobetainyl-CoA <=> L-Carnitinyl-CoA + crotonobetaine in the cytosol. crotonobetainyl-CoA: carnitine CoA transferase (EC 2.8.3.21), encoded by Shigella_sonnei_3226_85__.RAST.CDS.405 or Shigella_sonnei_3226_85__.RAST.CDS.406.
- acyl carrier protein + Malonyl-CoA <=> CoA + Malonyl-[acyl-carrier protein] in the cytosol. Malonyl Coenzyme A-Acp Transacylase (EC 2.3.1.85), encoded by Shigella_sonnei_3226_85__.RAST.CDS.1683.

Genes: Shigella_sonnei_3226_85__.RAST.CDS.3110, Shigella_sonnei_3226_85__.RAST.CDS.5103, Shigella_sonnei_3226_85__.RAST.CDS.3235, Shigella_sonnei_3226_85__.RAST.CDS.3966, Shigella_sonnei_3226_85__.RAST.CDS.1682, Shigella_sonnei_3226_85__.RAST.CDS.1686, Shigella_sonnei_3226_85__.RAST.CDS.405, Shigella_sonnei_3226_85__.RAST.CDS.406, Shigella_sonnei_3226_85__.RAST.CDS.1683